# Protein biosynthesis > organelle machinery > mitochondrial ribosome > large ribosomal subunit proteome > component mtRPL4

Organism: Anthoceros agrestis
Source: MapMan bin assignment (PLAZA 5.0)

Genes assigned to this bin (1):
- AagrBONN_evm.TU.Sc2ySwM_228.2975

Identifier: 17.7.1.1.5
Parent bin: Protein biosynthesis > organelle machinery > mitochondrial ribosome > large ribosomal subunit proteome
